Trehalose biosynthesis in Amycolatopsis pretoriensis

Class: Glycan biosynthesis. Proteins placed by automatic annotation (unreviewed entries).

Other members. Genes: SAMN05421837_107518 (A0A1H5RB85)
